Alanine and Aspartate Metabolism in Romboutsia timonensis Marseille P326
Subsystem of EMBL GEMs Romboutsia timonensis Marseille P326, a genome-scale metabolic model of Romboutsia timonensis Marseille P326. It holds 7 reactions and 8 genes.
The model file names no subsystems; reactions are grouped by the subsystem or pathway that their identifiers have in BiGG, VMH, KEGG or MetaCyc, so a group may be only a fragment of its pathway.

1. Alanine racemase (ALAR), EC 5.1.1.1
   L-Alanine <-> D-Alanine  (cytosol)
   Genes: alr [WP_071118942_1] or alr [WP_071120091_1]

2. L-alanine transaminase (ALATA_L), EC 2.6.1.2
   2-Oxoglutarate + L-Alanine <-> L-Glutamate + Pyruvate  (cytosol)
   Genes: BN7997_RS05220 [WP_071119804_1]

3. Aspartate transaminase (ASPTA), EC 2.6.1.1
   2-Oxoglutarate + L-Aspartate <-> L-Glutamate + Oxaloacetate  (cytosol)
   Genes: BN7997_RS05220 [WP_071119804_1] or BN7997_RS10615 [WP_071120754_1] or BN7997_RS11855 [WP_071120979_1]

4. E L-alanine-alpha-keto acid aminotransferase (ASPTA6), EC 2.6.1.12
   L-Alanine + Oxaloacetate <-> L-Aspartate + Pyruvate  (cytosol)
   Genes: BN7997_RS10615 [WP_071120754_1]

5. Asparagine synthase (glutamine-hydrolysing) (ASNS1), EC 6.3.5.4
   L-Aspartate + ATP + L-Glutamine + H2O -> AMP + L-Asparagine + L-Glutamate + H+ + Diphosphate  (cytosol)
   Genes: asnB [WP_071119787_1] or asnB [WP_071120225_1]

6. L-asparaginase (ASNN), EC 3.5.1.38
   L-Asparagine + H2O -> L-Aspartate + Ammonium  (cytosol)
   Genes: BN7997_RS03170 [WP_071119437_1] or BN7997_RS08235 [WP_071120333_1]

7. Asparagine synthetase (ASNS2), EC 6.3.1.1
   L-Aspartate + ATP + Ammonium -> AMP + L-Asparagine + H+ + Diphosphate  (cytosol)
   Genes: asnA [WP_071119566_1]